# Multi-process regulation > phosphatidylinositol and inositol phosphate system > biosynthesis > phosphatidylinositol kinase activities > phosphatidylinositol 4-kinase activities

Organism: Sorghum bicolor
Source: MapMan bin assignment (PLAZA 5.0)

Multi-process regulation > phosphatidylinositol and inositol phosphate system > biosynthesis > phosphatidylinositol kinase activities > phosphatidylinositol 4-kinase activities > phosphatidylinositol 4-kinase (PI4K-alpha) (1):
- LOC8062911 (phosphatidylinositol 4-kinase alpha 1)

Multi-process regulation > phosphatidylinositol and inositol phosphate system > biosynthesis > phosphatidylinositol kinase activities > phosphatidylinositol 4-kinase activities > phosphatidylinositol 4-kinase (PI4K-beta) (1):
LOC8064376

Multi-process regulation > phosphatidylinositol and inositol phosphate system > biosynthesis > phosphatidylinositol kinase activities > phosphatidylinositol 4-kinase activities > phosphatidylinositol 4-kinase (PI4K-gamma) (7):
LOC8073740 LOC8083277 LOC8070293 LOC8081636 LOC8065313 LOC8054643 LOC8073045

Identifier: 27.5.1.4.2
Parent bin: Multi-process regulation > phosphatidylinositol and inositol phosphate system > biosynthesis > phosphatidylinositol kinase activities
Child terms with annotated genes: Multi-process regulation > phosphatidylinositol and inositol phosphate system > biosynthesis > phosphatidylinositol kinase activities > phosphatidylinositol 4-kinase activities > phosphatidylinositol 4-kinase (PI4K-alpha) (1); Multi-process regulation > phosphatidylinositol and inositol phosphate system > biosynthesis > phosphatidylinositol kinase activities > phosphatidylinositol 4-kinase activities > phosphatidylinositol 4-kinase (PI4K-beta) (1); Multi-process regulation > phosphatidylinositol and inositol phosphate system > biosynthesis > phosphatidylinositol kinase activities > phosphatidylinositol 4-kinase activities > phosphatidylinositol 4-kinase (PI4K-gamma) (7)
